Xylene degradation - Pseudomonas knackmussii
KEGG pathway pkc00622
Organism: Pseudomonas knackmussii (Prokaryotes > Bacteria > other Gammaproteobacteria > Pseudomonas)
Genes are placed on KEGG's reference pathway by orthology. The organism may not use every step.
Class: Metabolism > Xenobiotics biodegradation and metabolism

Benzoate degradation, benzoate => catechol / methylbenzoate => methylcatechol (module M00551, complete in this genome):
1) Benzoate => (1R,6S)-1,6-Dihydroxycyclohexa-2,4-diene-1-carboxylate. Benzoate + NADH + H+ + Oxygen <=> (1R,6S)-1,6-Dihydroxycyclohexa-2,4-diene-1-carboxylate + NAD+ (R05621, EC 1.14.12.10). Catalysed by benzoate/toluate 1,2-dioxygenase subunit alpha: xylX (PKB_2100); benzoate/toluate 1,2-dioxygenase subunit beta: xylY (PKB_2101); benzoate/toluate 1,2-dioxygenase reductase component: xylZ (PKB_2102).
2) (1R,6S)-1,6-Dihydroxycyclohexa-2,4-diene-1-carboxylate => Catechol. (1R,6S)-1,6-Dihydroxycyclohexa-2,4-diene-1-carboxylate + NAD+ <=> Catechol + NADH + CO2 + H+ (R00813, EC 1.3.1.25). Catalysed by dihydroxycyclohexadiene carboxylate dehydrogenase: xylL (PKB_2103).
3) New starting compound: Toluate => cis-1,2-Dihydroxy-4-methylcyclohexa-3,5-diene-1-carboxylate. Toluate + Oxygen + NADH + H+ <=> cis-1,2-Dihydroxy-4-methylcyclohexa-3,5-diene-1-carboxylate + NAD+ (R05290, EC 1.14.12.-). Catalysed by benzoate/toluate 1,2-dioxygenase subunit alpha: xylX; benzoate/toluate 1,2-dioxygenase subunit beta: xylY; benzoate/toluate 1,2-dioxygenase reductase component: xylZ.
4) cis-1,2-Dihydroxy-4-methylcyclohexa-3,5-diene-1-carboxylate => 4-Methylcatechol. cis-1,2-Dihydroxy-4-methylcyclohexa-3,5-diene-1-carboxylate + NAD+ <=> 4-Methylcatechol + CO2 + NADH + H+ (R05292, EC 1.3.1.67). Catalysed by dihydroxycyclohexadiene carboxylate dehydrogenase: xylL.
5) New starting compound: o-Toluate => 1,2-Dihydroxy-6-methylcyclohexa-3,5-dienecarboxylate. o-Toluate + Oxygen + NADH + H+ <=> 1,2-Dihydroxy-6-methylcyclohexa-3,5-dienecarboxylate + NAD+ (R05428, EC 1.14.12.-). Catalysed by benzoate/toluate 1,2-dioxygenase subunit alpha: xylX; benzoate/toluate 1,2-dioxygenase subunit beta: xylY; benzoate/toluate 1,2-dioxygenase reductase component: xylZ.
6) 1,2-Dihydroxy-6-methylcyclohexa-3,5-dienecarboxylate => 2,3-Dihydroxytoluene. 1,2-Dihydroxy-6-methylcyclohexa-3,5-dienecarboxylate + NAD+ <=> 2,3-Dihydroxytoluene + NADH + CO2 + H+ (R05314, EC 1.3.1.68). Catalysed by dihydroxycyclohexadiene carboxylate dehydrogenase: xylL.
7) New starting compound: m-Methylbenzoate => 1,6-Dihydroxy-5-methylcyclohexa-2,4-dienecarboxylate. m-Methylbenzoate + NADH + Oxygen + H+ <=> 1,6-Dihydroxy-5-methylcyclohexa-2,4-dienecarboxylate + NAD+ (R05665, EC 1.14.12.-). Catalysed by benzoate/toluate 1,2-dioxygenase subunit alpha: xylX; benzoate/toluate 1,2-dioxygenase subunit beta: xylY; benzoate/toluate 1,2-dioxygenase reductase component: xylZ.
8) 1,6-Dihydroxy-5-methylcyclohexa-2,4-dienecarboxylate => 2,3-Dihydroxytoluene. 1,6-Dihydroxy-5-methylcyclohexa-2,4-dienecarboxylate + NAD+ <=> 2,3-Dihydroxytoluene + CO2 + NADH + H+ (R05309, EC 1.3.1.-). Catalysed by dihydroxycyclohexadiene carboxylate dehydrogenase: xylL.

Catechol meta-cleavage, catechol => acetyl-CoA / 4-methylcatechol => propanoyl-CoA (module M00569, partly present):
1) Catechol => 2-Hydroxymuconate semialdehyde. Reaction R00816. No gene is listed for this step.
2) 2-Hydroxymuconate semialdehyde => 2-Hydroxymuconate. 2-Hydroxymuconate semialdehyde + NAD+ + H2O <=> 2-Hydroxymuconate + NADH + H+ (R02762, EC 1.2.1.85). Catalysed by aminomuconate-semialdehyde/2-hydroxymuconate-6-semialdehyde dehydrogenase: amnc3 (PKB_3609), amnc1 (PKB_3261).
3) 2-Hydroxymuconate <=> gamma-Oxalocrotonate (R03966, EC 5.3.2.6). Catalysed by 4-oxalocrotonate tautomerase: PKB_1314, PKB_2831.
4) gamma-Oxalocrotonate => 2-Hydroxy-2,4-pentadienoate. gamma-Oxalocrotonate <=> 2-Hydroxy-2,4-pentadienoate + CO2 (R02602, EC 4.1.1.77). Catalysed by 2-oxo-3-hexenedioate decarboxylase: amne3 (PKB_3606), amne1 (PKB_3258).
5) 2-Hydroxy-2,4-pentadienoate => 4-Hydroxy-2-oxopentanoate. 2-Hydroxy-2,4-pentadienoate + H2O <=> 4-Hydroxy-2-oxopentanoate (R02601, EC 4.2.1.80). Catalysed by 2-keto-4-pentenoate hydratase: mhpd3 (PKB_3607), mhpd1 (PKB_3259); 2-oxopent-4-enoate/cis-2-oxohex-4-enoate hydratase: xylJ (PKB_4239).
6) 4-Hydroxy-2-oxopentanoate => Pyruvate + Acetaldehyde. Acetaldehyde + Pyruvate <=> 4-Hydroxy-2-oxopentanoate (R00750, EC 4.1.3.39). Catalysed by 4-hydroxy 2-oxovalerate aldolase: PKB_1193, amng1 (PKB_3256), amng3 (PKB_3604); 4-hydroxy-2-oxovalerate/4-hydroxy-2-oxohexanoate aldolase: nahM (PKB_4237).
7) Acetaldehyde <=> Acetyl-CoA. Acetaldehyde + CoA + NAD+ <=> Acetyl-CoA + NADH + H+ (R00228, EC 1.2.1.10). Catalysed by acetaldehyde dehydrogenase: amnh3 (PKB_3605), amnh1 (PKB_3257); acetaldehyde/propanal dehydrogenase: nahO (PKB_4238).
8) New starting compound: 4-Methylcatechol => 2-Hydroxy-5-methyl-cis,cis-muconic semialdehyde. Reaction R05295. No gene is listed for this step.
9) 2-Hydroxy-5-methyl-cis,cis-muconic semialdehyde => 2-Hydroxy-5-methyl-cis,cis-muconate. 2-Hydroxy-5-methyl-cis,cis-muconic semialdehyde + NAD+ + H2O <=> 2-Hydroxy-5-methyl-cis,cis-muconate + NADH + H+ (R05353, EC 1.2.1.85). Catalysed by aminomuconate-semialdehyde/2-hydroxymuconate-6-semialdehyde dehydrogenase: amnc3, amnc1.
10) 2-Hydroxy-5-methyl-cis,cis-muconate <=> 2-Oxo-5-methyl-cis-muconate (R05389, EC 5.3.2.6). Catalysed by 4-oxalocrotonate tautomerase: PKB_1314, PKB_2831.
11) 2-Oxo-5-methyl-cis-muconate => 2-Hydroxy-cis-hex-2,4-dienoate. 2-Oxo-5-methyl-cis-muconate <=> 2-Hydroxy-cis-hex-2,4-dienoate + CO2 (R05374, EC 4.1.1.77). Catalysed by 2-oxo-3-hexenedioate decarboxylase: amne3, amne1.
12) 2-Hydroxy-cis-hex-2,4-dienoate => 4-Hydroxy-2-oxohexanoic acid. 2-Hydroxy-cis-hex-2,4-dienoate + H2O <=> 4-Hydroxy-2-oxohexanoic acid (R05864, EC 4.2.1.132). Catalysed by 2-oxopent-4-enoate/cis-2-oxohex-4-enoate hydratase: xylJ.
13) 4-Hydroxy-2-oxohexanoic acid => Pyruvate + Propanal. Propanal + Pyruvate <=> 4-Hydroxy-2-oxohexanoic acid (R05298, EC 4.1.3.43). Catalysed by 4-hydroxy-2-oxovalerate/4-hydroxy-2-oxohexanoate aldolase: nahM.
14) Propanal <=> Propanoyl-CoA. Propanal + NAD+ + CoA <=> Propanoyl-CoA + NADH + H+ (R09097, EC 1.2.1.87). Catalysed by acetaldehyde/propanal dehydrogenase: nahO.

Further reactions:
  Toluate => cis-1,2-Dihydroxy-4-methylcyclohexa-3,5-diene-1-carboxylate. Toluate + Oxygen + NADPH + H+ <=> cis-1,2-Dihydroxy-4-methylcyclohexa-3,5-diene-1-carboxylate + NADP+ (R05291, EC 1.14.12.-). Catalysed by benzoate/toluate 1,2-dioxygenase subunit alpha: xylX; benzoate/toluate 1,2-dioxygenase subunit beta: xylY; benzoate/toluate 1,2-dioxygenase reductase component: xylZ.
  cis-1,2-Dihydroxy-4-methylcyclohexa-3,5-diene-1-carboxylate => 4-Methylcatechol. cis-1,2-Dihydroxy-4-methylcyclohexa-3,5-diene-1-carboxylate + NADP+ <=> 4-Methylcatechol + CO2 + NADPH + H+ (R05293, EC 1.3.1.67). Catalysed by dihydroxycyclohexadiene carboxylate dehydrogenase: xylL.

Modules complete in this genome:
  Benzoate degradation, benzoate => catechol / methylbenzoate => methylcatechol (M00551)
